Pathway: Sulfur metabolism - Actinomyces graevenitzii
KEGG pathway agh00920
Organism: Actinomyces graevenitzii (Prokaryotes > Bacteria > Actinomycetota > Actinomyces)
Derived from the reference map by orthology, which does not show that the pathway is active here.
Class: Metabolism > Energy metabolism

[Cysteine biosynthesis, serine => cysteine (module M00021, complete in this genome)]
Step 1: L-Serine => O-Acetyl-L-serine. L-Serine + Acetyl-CoA <=> O-Acetyl-L-serine + CoA (R00586, EC 2.3.1.30). Catalysed by serine O-acetyltransferase: cysE (M3I41_03390).
Step 2: O-Acetyl-L-serine + Hydrogen sulfide => L-Cysteine. O-Acetyl-L-serine + Hydrogen sulfide <=> L-Cysteine + Acetate (R00897, EC 2.5.1.47). Catalysed by cysteine synthase: cysK (M3I41_03395).

[Further reactions]
O-Succinyl-L-homoserine + Hydrogen sulfide => Succinate + L-Homocysteine. O-Succinyl-L-homoserine + Hydrogen sulfide <=> L-Homocysteine + Succinate (R01288, EC 2.5.1.48). Catalysed by cystathionine gamma-synthase: M3I41_00710.
L-Homoserine => O-Succinyl-L-homoserine. Succinyl-CoA + L-Homoserine <=> CoA + O-Succinyl-L-homoserine (R01777, EC 2.3.1.46). Catalysed by homoserine O-acetyltransferase/O-succinyltransferase: M3I41_02035.

[Modules complete in this genome]
Cysteine biosynthesis, serine => cysteine (M00021)
